Nitrate reduction (assimilation) in Marinobacter lutaoensis

Class: Nitrogen metabolism. Proteins placed by automatic annotation (unreviewed entries).

Other members. Genes: BTO32_05025 (A0A1V2DUM1)
